Organism: Oryza alta
Source: MapMan bin assignment (PLAZA 5.0)

Threonylcarbamoyl-AMP synthase (3):
GWHGAZTO001027, GWHGAZTO022645, GWHGAZTO096076

KEOPS/EKC threonylcarbamoyl-AMP synthase complex (10):
GWHGAZTO008612, GWHGAZTO033143, GWHGAZTO041281, GWHGAZTO049500, GWHGAZTO053228, GWHGAZTO053229, GWHGAZTO060926, GWHGAZTO070806, GWHGAZTO082171, GWHGAZTO096099

Mitochondrial tRNA threonylcarbamoyl transferase (1):
GWHGAZTO002174

TRNA (2):
GWHGAZTO051464, GWHGAZTO097897

MapMan bin: RNA processing > RNA modification > N6-threonylcarbamoylation
Identifier: 16.5.2
Parent bin: RNA processing > RNA modification
Child terms with annotated genes: RNA processing > RNA modification > N6-threonylcarbamoylation > threonylcarbamoyl-AMP synthase (SUA5) (3); RNA processing > RNA modification > N6-threonylcarbamoylation > KEOPS/EKC threonylcarbamoyl-AMP synthase complex (10); RNA processing > RNA modification > N6-threonylcarbamoylation > mitochondrial tRNA threonylcarbamoyl transferase (1); RNA processing > RNA modification > N6-threonylcarbamoylation > tRNA adenine-N6-methyltransferase (2)
